# Photosynthesis > photophosphorylation > photosystem II > PS-II complex > component PsbX

Organism: Carpinus fangiana
Source: MapMan bin assignment (PLAZA 5.0)

Genes assigned to this bin (2):
- Cfa003027
- Cfa016825

Identifier: 1.1.1.2.12
Parent bin: Photosynthesis > photophosphorylation > photosystem II > PS-II complex
